Reproductive meristem phase change

Organism: Helianthus annuus
Source: Plant Reactome R-HAN-9608575; GO: vegetative to reproductive phase transition of meristem (GO:0010228)

Inferred computationally, by protein orthology, from the curated rice pathway; names of forms and residue numbers follow that pathway's proteins.

Parent pathway: Reproductive structure development

Steps (the source gives no order; links and order are inferred where one step's product is used by another):

Step 1. Localization of GRF10
Inputs: LOC110921453 [cytosol]
Outputs: LOC110921453 [nucleoplasm]
Followed by: step 2

Step 2. GRF10:GIF1 complex formation
Inputs: Homologues of GIF1 + LOC110921453
Outputs: GRF10:GIF1 complex
Takes place in: nucleoplasm
Where:
  Homologues of GIF1 = any of LOC110884019, LOC110904534, LOC110868779, LOC110872323
  GRF10:GIF1 complex = complex of Homologues of GIF1, LOC110921453

Step 3. Localization of GRF6
Inputs: Homologues of GRF6 [cytosol]
Outputs: Homologues of GRF6 [nucleoplasm]
Where:
  Homologues of GRF6 = any of LOC110926670, LOC110939897, LOC110912715, LOC110889297
Followed by: step 4

Step 4. GRF6:GIF1 complex formation
Inputs: Homologues of GIF1 + Homologues of GRF6
Outputs: GRF6:GIF1 complex
Takes place in: nucleoplasm
Where:
  GRF6:GIF1 complex = complex of Homologues of GIF1, Homologues of GRF6

Step 5. Localization of IDS1
Inputs: LOC110873350 [cytosol]
Outputs: LOC110873350 [nucleoplasm]
Followed by: step 7, step 8

Step 6. Localization of SNB
Inputs: LOC110873350 [cytosol]
Outputs: LOC110873350 [nucleoplasm]
Followed by: step 7, step 8

Step 7. IDS1:ASP1 complex formation
Inputs: Homologues of TPL/TPR2 + LOC110873350
Outputs: IDS1:ASP1 complex
Takes place in: nucleoplasm
Where:
  Homologues of TPL/TPR2 = any of LOC110930065, LOC110899400
  IDS1:ASP1 complex = complex of Homologues of TPL/TPR2, LOC110873350

Step 8. SNB:ASP1 complex formation
Inputs: Homologues of TPL/TPR2 + LOC110873350
Outputs: IDS1:ASP1 complex
Takes place in: nucleoplasm

Step 9. Localization of GAMYB
Inputs: Homologues of GAMYB [cytosol]
Outputs: Homologues of GAMYB [nucleoplasm]
Where:
  Homologues of GAMYB = any of LOC110940207, LOC110895915

Step 10. Conversion of inactive cytokinin to active cytokinin
Inputs: H2O + 9-ribosyl-trans-zeatin 5'-phosphate [cytosol]
Outputs: trans-zeatin [cytosol] + D-ribose 5-phosphate [cytosol]
Catalyst: Homologues of LOG [cytosol], hydrolase activity, hydrolyzing N-glycosyl compounds (EC 3.2.2)
Where:
  D-ribose 5-phosphate = D-ribofuranose 5-phosphate(2-)
  Homologues of LOG = any of LOC110898185, LOC110925891

Step 11. Localization of AFB2
Inputs: LOC110894326 [cytosol]
Outputs: LOC110894326 [nucleoplasm]

Step 12. Localization of TIR1
Inputs: Homologues of TIR1 [cytosol]
Outputs: Homologues of TIR1 [nucleoplasm]
Where:
  Homologues of TIR1 = any of LOC110943025, LOC110910197, LOC110884202, LOC110884203

Members (21): LOC110868779, LOC110872323, LOC110873350, LOC110884019, LOC110884202, LOC110884203, LOC110889297, LOC110894326, LOC110895915, LOC110898185, LOC110899400, LOC110904534, LOC110910197, LOC110912715, LOC110921453, LOC110925891, LOC110926670, LOC110930065, LOC110939897, LOC110940207, LOC110943025